# Pantothenate and CoA biosynthesis - Alteromonas macleodii English Channel 673
KEGG pathway amg00770
Organism: Alteromonas macleodii English Channel 673 (Prokaryotes > Bacteria > other Gammaproteobacteria > Alteromonas)
Derived from the reference map by orthology, which does not show that the pathway is active here.
Class: Metabolism > Metabolism of cofactors and vitamins

[Coenzyme A biosynthesis, pantothenate => CoA (module M00120, complete in this genome)]
1. Pantothenate => D-4'-Phosphopantothenate. ATP + Pantothenate <=> ADP + D-4'-Phosphopantothenate (R03018, EC 2.7.1.33). Catalysed by type III pantothenate kinase: AMEC673_16760.
2. D-4'-Phosphopantothenate => (R)-4'-Phosphopantothenoyl-L-cysteine. CTP + D-4'-Phosphopantothenate + L-Cysteine <=> CMP + Diphosphate + (R)-4'-Phosphopantothenoyl-L-cysteine (R04231, EC 6.3.2.5). Catalysed by phosphopantothenoylcysteine decarboxylase / phosphopantothenate---cysteine ligase: AMEC673_00225.
3. (R)-4'-Phosphopantothenoyl-L-cysteine => Pantetheine 4'-phosphate. (R)-4'-Phosphopantothenoyl-L-cysteine <=> Pantetheine 4'-phosphate + CO2 (R03269, EC 4.1.1.36). Catalysed by phosphopantothenoylcysteine decarboxylase / phosphopantothenate---cysteine ligase: AMEC673_00225.
4. Pantetheine 4'-phosphate <=> Dephospho-CoA. ATP + Pantetheine 4'-phosphate <=> Diphosphate + Dephospho-CoA (R03035, EC 2.7.7.3). Catalysed by pantetheine-phosphate adenylyltransferase: coaD (AMEC673_00275).
5. Dephospho-CoA => CoA. ATP + Dephospho-CoA <=> ADP + CoA (R00130, EC 2.7.1.24). Catalysed by dephospho-CoA kinase: coaE (AMEC673_14395).

[Pantothenate biosynthesis, valine/L-aspartate => pantothenate (module M00119, partly present)]
1. L-Valine <=> 3-Methyl-2-oxobutanoic acid. L-Valine + 2-Oxoglutarate <=> 3-Methyl-2-oxobutanoic acid + L-Glutamate (R01214, EC 2.6.1.42). Catalysed by branched-chain amino acid aminotransferase: AMEC673_01430.
2. 3-Methyl-2-oxobutanoic acid => 2-Dehydropantoate. 5,10-Methylenetetrahydrofolate + 3-Methyl-2-oxobutanoic acid + H2O <=> Tetrahydrofolate + 2-Dehydropantoate (R01226, EC 2.1.2.11). Catalysed by 3-methyl-2-oxobutanoate hydroxymethyltransferase: panB (AMEC673_17470).
3. 2-Dehydropantoate <=> (R)-Pantoate. (R)-Pantoate + NADP+ <=> 2-Dehydropantoate + NADPH + H+ (R02472, EC 1.1.1.169). Catalysed by 2-dehydropantoate 2-reductase: AMEC673_05545, AMEC673_06180.
4. New starting compound: L-Aspartate => beta-Alanine. Reaction R00489. No gene is listed for this step.
5. (R)-Pantoate + beta-Alanine => Pantothenate. ATP + (R)-Pantoate + beta-Alanine <=> AMP + Diphosphate + Pantothenate (R02473, EC 6.3.2.1). Catalysed by pantoate--beta-alanine ligase: AMEC673_17475.

[Further reactions]
* 3-Aminopropanal => beta-Alanine. 3-Aminopropanal + NAD+ + H2O <=> beta-Alanine + NADH + H+ (R00904, EC 1.2.1.3). Catalysed by aldehyde dehydrogenase (NAD+): AMEC673_02200.
* Pantetheine 4'-phosphate <=> Dephospho-CoA. Dephospho-CoA + H2O <=> Pantetheine 4'-phosphate + AMP (R03036, EC 3.6.1.9). Catalysed by nucleoside triphosphate diphosphatase: AMEC673_03460.
* CoA + Apo-[acyl-carrier protein] => Acyl-carrier protein + Adenosine 3',5'-bisphosphate. CoA + Apo-[acyl-carrier protein] <=> Adenosine 3',5'-bisphosphate + Acyl-carrier protein (R01625, EC 2.7.8.7). Catalysed by holo-[acyl-carrier protein] synthase: acpS (AMEC673_03445).
* Acyl-carrier protein => Pantetheine 4'-phosphate + Apo-[acyl-carrier protein]. Acyl-carrier protein + H2O <=> Pantetheine 4'-phosphate + Apo-[acyl-carrier protein] (R01623, EC 3.1.4.14). Catalysed by acyl carrier protein phosphodiesterase: AMEC673_11950.
* Pyruvate => (S)-2-Acetolactate. (S)-2-Acetolactate + CO2 <=> 2 Pyruvate (R00226, EC 2.2.1.6). Catalysed by acetolactate synthase I/II/III large subunit: AMEC673_02035, AMEC673_17895; acetolactate synthase I/III small subunit: AMEC673_02040.
* (S)-2-Acetolactate => (R)-2,3-Dihydroxy-3-methylbutanoate. (R)-2,3-Dihydroxy-3-methylbutanoate + NADP+ <=> (S)-2-Acetolactate + NADPH + H+ (R04439, EC 1.1.1.86). Catalysed by ketol-acid reductoisomerase: AMEC673_19275.
* (R)-2,3-Dihydroxy-3-methylbutanoate => 3-Methyl-2-oxobutanoic acid. (R)-2,3-Dihydroxy-3-methylbutanoate <=> 3-Methyl-2-oxobutanoic acid + H2O (R04441, EC 4.2.1.9). Catalysed by dihydroxy-acid dehydratase: AMEC673_19255.
* Pantetheine => Pantetheine 4'-phosphate. ATP + Pantetheine <=> ADP + Pantetheine 4'-phosphate (R02971, EC 2.7.1.33). Catalysed by type III pantothenate kinase: AMEC673_16760.
* N-((R)-Pantothenoyl)-L-cysteine => (R)-4'-Phosphopantothenoyl-L-cysteine. ATP + N-((R)-Pantothenoyl)-L-cysteine <=> ADP + (R)-4'-Phosphopantothenoyl-L-cysteine (R04391, EC 2.7.1.33). Catalysed by type III pantothenate kinase: AMEC673_16760.

[Compounds on the reference map, across all species]
CoA; Pyruvate; L-Aspartate; Adenosine 3',5'-bisphosphate; L-Cysteine; beta-Alanine; Uracil; 3-Methyl-2-oxobutanoic acid; L-Valine; Acyl-carrier protein; 5,6-Dihydrouracil; (R)-Pantoate; Spermine; Pantetheine; Pantothenate; Dephospho-CoA; 2-Dehydropantoate; (R)-4-Dehydropantoate; (R)-3,3-Dimethylmalate; Pantetheine 4'-phosphate; 3-Ureidopropionate; D-4'-Phosphopantothenate; Apo-[acyl-carrier protein]; N-((R)-Pantothenoyl)-L-cysteine; (R)-2,3-Dihydroxy-3-methylbutanoate; (R)-4'-Phosphopantothenoyl-L-cysteine; 3-Aminopropanal; Pantothenol; (S)-2-Acetolactate; (R)-4-Phosphopantoate

[Modules complete in this genome]
* Valine/isoleucine biosynthesis, pyruvate => valine / 2-oxobutanoate => isoleucine (M00019)
* Coenzyme A biosynthesis, pantothenate => CoA (M00120)

[Related pathways]
* Glycolysis / Gluconeogenesis; Pyrimidine metabolism; Alanine, aspartate and glutamate metabolism; Cysteine and methionine metabolism; Arginine and proline metabolism; beta-Alanine metabolism; Propanoate metabolism
